GDP-L-fucose biosynthesis via de novo pathway in Nostoc sphaeroides CCNUC1

Class: Nucleotide-sugar biosynthesis. Proteins placed by automatic annotation (unreviewed entries).

Sub-pathway: GDP-L-fucose from GDP-alpha-D-mannose
Step 2 of 2: GDP-L-fucose synthase (EC 1.1.1.271). Genes: fcl (GXM_04555, A0A5P8W393)
  GDP-beta-L-fucose + NADP(+) = GDP-4-dehydro-alpha-D-rhamnose + NADPH + H(+) [RHEA:18885]
